Other glycan degradation - Citrobacter koseri
KEGG pathway cko00511
Organism: Citrobacter koseri (Prokaryotes > Bacteria > Enterobacteria > Citrobacter)
Derived from the reference map by orthology, which does not show that the pathway is active here.
Class: Metabolism > Glycan biosynthesis and metabolism

[Genes]
- CKO_02825: hypothetical protein [K01190; EC 3.2.1.23]
- CKO_00297: hypothetical protein [K01444; EC 3.5.1.26]
